Transport, Outer Membrane in Modestobacter marinus BC501
Subsystem of EMBL GEMs Modestobacter marinus BC501, a genome-scale metabolic model of Modestobacter marinus BC501. It holds 12 reactions and 2 genes.
The model file names no subsystems; reactions are grouped by the subsystem or pathway that their identifiers have in BiGG, VMH, KEGG or MetaCyc, so a group may be only a fragment of its pathway.

1. 3OXOADPt LPAREN ex RPAREN (3OXOADPt_ex)
   3-Oxoadipate [extracellular space] <=> 3-Oxoadipate [periplasm]

2. Adenosine transport via diffusion (extracellular to periplasm) (ADNtex)
   Adenosine [extracellular space] <=> Adenosine [periplasm]

3. Arsenate transporter (extracellular to periplasm) (ASO4tex)
   Arsenate [extracellular space] <=> Arsenate [periplasm]

4. Benzyl alcohol transport via diffusion (extraorganism to periplasm) (BZALCtex)
   Benzyl alcohol [periplasm] <=> Benzyl alcohol [extracellular space]

5. Deoxyadenosine transport via diffusion (extracellular to periplasm) (DADNtex)
   Deoxyadenosine [extracellular space] <=> Deoxyadenosine [periplasm]

6. Deoxycytidine transport via diffusion (extracellular to periplasm) (DCYTtex)
   Deoxycytidine [extracellular space] <=> Deoxycytidine [periplasm]

7. 4-hydroxyphenylacetate transport via diffusion (extracellular to periplasm) (HPAtex)
   4-Hydroxyphenylacetate [extracellular space] <=> 4-Hydroxyphenylacetate [periplasm]
   Genes: WP_014740052.1 or WP_014742477.1

8. Inosine transport via diffusion (extracellular to periplasm) (INStex)
   Inosine [extracellular space] <=> Inosine [periplasm]

9. Octadecanoate transport via facilitated irreversible diffusion (extracellular to periplasm) (OCDCAtexi)
   Octadecanoate (n-C18:0) [extracellular space] => Octadecanoate (n-C18:0) [periplasm]

10. Protoheme transport irreversible out via diffusion (periplasm to extracellular) (PHEMEtiex)
   Protoheme [periplasm] => Protoheme [extracellular space]

11. Salmochelin S4 Fe III transport via ton system extracellular (SALCHS4FEtonex)
   H+ [periplasm] + Salmochelin-S4-Fe-III [extracellular space] => H+ [cytosol] + Salmochelin-S4-Fe-III [periplasm]

12. Uridine transport via diffusion (extracellular to periplasm) (URItex)
   Uridine [extracellular space] <=> Uridine [periplasm]